L-threonine degradation via oxydo-reductase pathway in Marinomonas mediterranea MMB-1

Class: Amino-acid degradation. Proteins placed by automatic annotation (unreviewed entries).

Sub-pathway: glycine from L-threonine
Step 1 of 2: L-threonine 3-dehydrogenase (EC 1.1.1.103). Genes: tdh (Marme_1286, F2JVL5), tdh (Marme_0597, F2K141)
  L-threonine + NAD(+) = (2S)-2-amino-3-oxobutanoate + NADH + H(+) [RHEA:13161]
Step 2 of 2: glycine C-acetyltransferase (EC 2.3.1.29). Genes: kbl (Marme_1285, F2JVL4)
  glycine + acetyl-CoA = (2S)-2-amino-3-oxobutanoate + CoA [RHEA:20736]
